EbpIII
Organism: Drosophila melanogaster
Protein name: Ejaculatory bulb-specific protein 3

Receptors in cell-cell communication lists:
- Dscam2 (Cell adhesion molecule Dscam2): listed by FlyPhoneDB2; other; low rank; prediction
- FucTD (Inactive alpha(1,3)-fucosyltransferase D): listed by FlyPhoneDB2; other; low rank; prediction
- Toll-6 (Toll-like receptor 6): listed by FlyPhoneDB2; other; low rank; prediction
- sdk (Protein sidekick): listed by FlyPhoneDB2; other; low rank; prediction